Pyridoxal 5'-phosphate salvage in Roseovarius pacificus

Class: Cofactor metabolism. Proteins placed by automatic annotation (unreviewed entries).

Sub-pathway: pyridoxal 5'-phosphate from pyridoxine 5'-phosphate
Step 1 of 1: pyridoxal 5'-phosphate synthase (EC 1.4.3.5). Genes: pdxH (SAMN05444398_101432, A0A1M6XHS0)
  pyridoxine 5'-phosphate + O2 = pyridoxal 5'-phosphate + H2O2 [RHEA:15149]
  pyridoxamine 5'-phosphate + O2 + H2O = pyridoxal 5'-phosphate + H2O2 + NH4(+) [RHEA:15817]
